Organism: Lathyrus oleraceus. Proteins placed by automatic annotation (unreviewed entries).

Other members. Genes: zg10 (Q6TEC3)

Pathway: protein glycosylation (protein modification) in Lathyrus oleraceus.
